Organism: Cyanidioschyzon merolae
Source: MapMan bin assignment (Mercator4 X4, Ensembl Plants 39)

Component (1):
- CYME_CMO061C (hypothetical protein)

MapMan bin: Protein translocation > mitochondrion > outer mitochondrion membrane SAM insertion system
Identifier: 23.2.2
Parent bin: Protein translocation > mitochondrion
Child terms with annotated genes: Protein translocation > mitochondrion > outer mitochondrion membrane SAM insertion system > SAM/Tob55 component (1)
